Organism: Lactuca sativa
Source: MapMan bin assignment (PLAZA 5.0)

Genes assigned to this bin (3):
- Lsat_1_v5_gn_0_32180
- Lsat_1_v5_gn_2_91301
- Lsat_1_v5_gn_3_57981

MapMan bin: DNA damage response > DNA damage sensing and signalling > DNA damage response regulator (SOG1)
Identifier: 14.1.2
Parent bin: DNA damage response > DNA damage sensing and signalling
